# Riboflavin metabolism - Shewanella litorisediminis
KEGG pathway slit00740
Organism: Shewanella litorisediminis (Prokaryotes > Bacteria > other Gammaproteobacteria > Shewanella)
Derived from the reference map by orthology, which does not show that the pathway is active here.
Class: Metabolism > Metabolism of cofactors and vitamins

## Riboflavin biosynthesis, plants and bacteria, GTP => riboflavin/FMN/FAD (module M00125, complete in this genome)
1) GTP => 2,5-Diamino-6-(5-phospho-D-ribosylamino)pyrimidin-4(3H)-one. GTP + 4 H2O <=> Formate + 2,5-Diamino-6-(5-phospho-D-ribosylamino)pyrimidin-4(3H)-one + 2 Orthophosphate (R00425, EC 3.5.4.25). Catalysed by GTP cyclohydrolase II: ribA (JQC75_06300); 3,4-dihydroxy 2-butanone 4-phosphate synthase / GTP cyclohydrolase II: ribB (JQC75_04900).
2) 2,5-Diamino-6-(5-phospho-D-ribosylamino)pyrimidin-4(3H)-one => 5-Amino-6-(5'-phosphoribosylamino)uracil. 2,5-Diamino-6-(5-phospho-D-ribosylamino)pyrimidin-4(3H)-one + H2O <=> 5-Amino-6-(5'-phosphoribosylamino)uracil + Ammonia (R03459, EC 3.5.4.26). Catalysed by diaminohydroxyphosphoribosylaminopyrimidine deaminase / 5-amino-6-(5-phosphoribosylamino)uracil reductase: ribD (JQC75_04890).
3) 5-Amino-6-(5'-phosphoribosylamino)uracil => 5-Amino-6-(5'-phospho-D-ribitylamino)uracil. 5-Amino-6-(5'-phospho-D-ribitylamino)uracil + NADP+ <=> 5-Amino-6-(5'-phosphoribosylamino)uracil + NADPH + H+ (R03458, EC 1.1.1.193). Catalysed by diaminohydroxyphosphoribosylaminopyrimidine deaminase / 5-amino-6-(5-phosphoribosylamino)uracil reductase: ribD.
4) 5-Amino-6-(5'-phospho-D-ribitylamino)uracil => 5-Amino-6-(1-D-ribitylamino)uracil. 5-Amino-6-(5'-phospho-D-ribitylamino)uracil + H2O <=> 5-Amino-6-(1-D-ribitylamino)uracil + Orthophosphate (R07280, EC 3.1.3.104). Catalysed by FMN hydrolase / 5-amino-6-(5-phospho-D-ribitylamino)uracil phosphatase: JQC75_16670.
5) New starting compound: D-Ribulose 5-phosphate => L-3,4-Dihydroxybutan-2-one 4-phosphate. D-Ribulose 5-phosphate <=> L-3,4-Dihydroxybutan-2-one 4-phosphate + Formate (R07281, EC 4.1.99.12). Catalysed by 3,4-dihydroxy 2-butanone 4-phosphate synthase: ribB (JQC75_00650); 3,4-dihydroxy 2-butanone 4-phosphate synthase / GTP cyclohydrolase II: ribB.
6) 5-Amino-6-(1-D-ribitylamino)uracil + L-3,4-Dihydroxybutan-2-one 4-phosphate => 6,7-Dimethyl-8-(D-ribityl)lumazine. 5-Amino-6-(1-D-ribitylamino)uracil + L-3,4-Dihydroxybutan-2-one 4-phosphate <=> 6,7-Dimethyl-8-(D-ribityl)lumazine + 2 H2O + Orthophosphate (R04457, EC 2.5.1.78). Catalysed by 6,7-dimethyl-8-ribityllumazine synthase: ribE (JQC75_04905).
7) 6,7-Dimethyl-8-(D-ribityl)lumazine => Riboflavin. 2 6,7-Dimethyl-8-(D-ribityl)lumazine <=> Riboflavin + 5-Amino-6-(1-D-ribitylamino)uracil (R00066, EC 2.5.1.9). Catalysed by riboflavin synthase: JQC75_04895, JQC75_08800.
8) Riboflavin => FMN. ATP + Riboflavin <=> ADP + FMN (R00549, EC 2.7.1.26). Catalysed by riboflavin kinase / FMN adenylyltransferase: ribF (JQC75_04385).
9) FMN => FAD. ATP + FMN <=> Diphosphate + FAD (R00161, EC 2.7.7.2). Catalysed by riboflavin kinase / FMN adenylyltransferase: ribF.

## Further reactions
- FMN => Riboflavin. FMN + H2O <=> Riboflavin + Orthophosphate (R00548, EC 3.1.3.102). Catalysed by FMN hydrolase / 5-amino-6-(5-phospho-D-ribitylamino)uracil phosphatase: JQC75_16670.
- Riboflavin => Reduced riboflavin. Reduced riboflavin + NADP+ <=> Riboflavin + NADPH + H+ (R05707, EC 1.5.1.41). Catalysed by NAD(P)H-flavin reductase: fre (JQC75_02035).
- FMN => Reduced FMN. Reduced FMN + NAD+ <=> FMN + NADH + H+ (R05705, EC 1.5.1.41). Catalysed by NAD(P)H-flavin reductase: fre.
- Dimethylallyl phosphate + Reduced FMN => Prenylated FMNH2. Dimethylallyl phosphate + Reduced FMN <=> Prenylated FMNH2 + Orthophosphate (R11225, EC 2.5.1.129). Catalysed by flavin prenyltransferase: JQC75_03625.
- Riboflavin => Reduced riboflavin. Reduced riboflavin + NAD+ <=> Riboflavin + NADH + H+ (R09750, EC 1.5.1.41). Catalysed by NAD(P)H-flavin reductase: fre.
- Dimethylallyl diphosphate => Dimethylallyl phosphate. Dimethylallyl diphosphate + H2O <=> Dimethylallyl phosphate + Orthophosphate (R12896, EC 3.6.1.-). Catalysed by ADP-ribose diphosphatase: nudF (JQC75_15670); phosphatase NudJ: JQC75_10535.

## Compounds on the reference map, across all species
FAD; GTP; FMN; D-Ribulose 5-phosphate; Dimethylallyl diphosphate; Riboflavin; Ribitol; Reduced riboflavin; 5-Amino-6-(5'-phosphoribosylamino)uracil; 2,5-Diamino-6-(5-phospho-D-ribosylamino)pyrimidin-4(3H)-one; FADH2; Prenol; Lumichrome; Reduced FMN; Dimethylbenzimidazole; 6,7-Dimethyl-8-(D-ribityl)lumazine; 5-Amino-6-(5'-phospho-D-ribitylamino)uracil; 5-Amino-6-(1-D-ribitylamino)uracil; 7-Hydroxy-6-methyl-8-ribityllumazine; L-3,4-Dihydroxybutan-2-one 4-phosphate; 2-Amino-5-formylamino-6-(5-phospho-D-ribosylamino)pyrimidin-4(3H)-one; 2,5-Diamino-6-(5-phospho-D-ribitylamino)pyrimidin-4(3H)-one; Dimethylallyl phosphate; Prenylated FMNH2

## Modules complete in this genome
- Riboflavin biosynthesis, plants and bacteria, GTP => riboflavin/FMN/FAD (M00125)

## Related pathways
- Pentose phosphate pathway; Pentose and glucuronate interconversions; Purine metabolism; Porphyrin metabolism; Terpenoid backbone biosynthesis
